Adenosylcobalamin biosynthesis in Myxococcus stipitatus DSM 14675

Class: Cofactor biosynthesis. Proteins placed by automatic annotation (unreviewed entries).

Sub-pathway: adenosylcobalamin from cob(II)yrinate a,c-diamide
Step 2 of 7: corrinoid adenosyltransferase (EC 2.5.1.17). Genes: MYSTI_06562 (L7UIV2)
  2 cob(II)alamin + reduced [electron-transfer flavoprotein] + 2 ATP = 2 adenosylcob(III)alamin + 2 triphosphate + oxidized [electron-transfer flavoprotein] + 3 H(+) [RHEA:28671]
  2 cob(II)yrinate a,c diamide + reduced [electron-transfer flavoprotein] + 2 ATP = 2 adenosylcob(III)yrinate a,c-diamide + 2 triphosphate + oxidized [electron-transfer flavoprotein] + 3 H(+) [RHEA:11528]
Step 7 of 7: adenosylcobinamide-GDP ribazoletransferase (EC 2.7.8.26). Genes: cobS (MYSTI_00978, L7U423)
  alpha-ribazole + adenosylcob(III)inamide-GDP = adenosylcob(III)alamin + GMP + H(+) [RHEA:16049]
  alpha-ribazole 5'-phosphate + adenosylcob(III)inamide-GDP = adenosylcob(III)alamin 5'-phosphate + GMP + H(+) [RHEA:23560]

Not placed at a step:
Other members. Genes: cobQ (MYSTI_00973, L7U417)
